(R)-noradrenaline biosynthesis in Gallus gallus

Class: Catecholamine biosynthesis. Proteins placed by automatic annotation (unreviewed entries).

Sub-pathway: (R)-noradrenaline from dopamine
Step 1 of 1: dopamine beta-monooxygenase (EC 1.14.17.1). Genes: Q9I9A1
  dopamine + 2 L-ascorbate + O2 = (R)-noradrenaline + 2 monodehydro-L-ascorbate radical + H2O [RHEA:19117]
